Phosphatidylcholine biosynthesis in Bifiguratus adelaidae

Class: Phospholipid metabolism. Proteins placed by automatic annotation (unreviewed entries).

Member: phosphatidylethanolamine N-methyltransferase (EC 2.1.1.17). Genes: BZG36_02229 (A0A261Y3G6)
  a 1,2-diacyl-sn-glycero-3-phosphoethanolamine + S-adenosyl-L-methionine = a 1,2-diacyl-sn-glycero-3-phospho-N-methylethanolamine + S-adenosyl-L-homocysteine + H(+) [RHEA:11164]
Member: phosphatidyl-N-methylethanolamine N-methyltransferase (EC 2.1.1.71). Genes: BZG36_02840 (A0A261Y0M8)
  a 1,2-diacyl-sn-glycero-3-phospho-N,N-dimethylethanolamine + S-adenosyl-L-methionine = a 1,2-diacyl-sn-glycero-3-phosphocholine + S-adenosyl-L-homocysteine + H(+) [RHEA:32739]
  a 1,2-diacyl-sn-glycero-3-phospho-N-methylethanolamine + S-adenosyl-L-methionine = a 1,2-diacyl-sn-glycero-3-phospho-N,N-dimethylethanolamine + S-adenosyl-L-homocysteine + H(+) [RHEA:32735]
Other members. Genes: BZG36_00167 (A0A261Y829)
